Teichoic acid biosynthesis - Brachyspira hyodysenteriae ATCC 27164
KEGG pathway bhd00552
Organism: Brachyspira hyodysenteriae ATCC 27164 (Prokaryotes > Bacteria > Spirochaetota > Brachyspira)
Projected from a reference pathway through KEGG orthologs, so not all of it need apply to this organism.
Class: Metabolism > Glycan biosynthesis and metabolism

Teichoic acids (TAs) are a class of cell surface glycopolymers found in the cell wall of Gram-positive bacteria. They are anionic polymers consisting of glycerol phosphate (GroP) or ribitol phosphate (RboP) repeat units linked by phosphodiester bonds. There are two types of teichoic acids: wall teichoic acid (WTA), which is attached to peptidoglycan by a disaccharide linkage unit, and lipoteichoic acid (LTA), which is attached to the plasma membrane by the Glc-DAG anchor. The repat units of both WTA and LTA may further be modified by glycosyl residues and/or D-alanine esters, generating structural variations.

## Reactions
  di-trans,poly-cis-Undecaprenyl diphosphate => di-trans,poly-cis-Undecaprenyl phosphate. di-trans,poly-cis-Undecaprenyl diphosphate + H2O <=> di-trans,poly-cis-Undecaprenyl phosphate + Orthophosphate (R05627, EC 3.6.1.27). Catalysed by undecaprenyl-diphosphatase: BHYOB78_13150.
  N-Acetyl-alpha-D-glucosaminyl-diphospho-ditrans,octacis-undecaprenol + UDP-N-acetyl-D-mannosamine => N-Acetyl-beta-D-mannosaminyl-(1->4)-N-acetyl-alpha-D-glucosaminyl-diphospho-ditrans,octacis-undecaprenol. UDP-N-acetyl-D-mannosamine + N-Acetyl-alpha-D-glucosaminyl-diphospho-ditrans,octacis-undecaprenol <=> N-Acetyl-beta-D-mannosaminyl-(1->4)-N-acetyl-alpha-D-glucosaminyl-diphospho-ditrans,octacis-undecaprenol + UDP (R06129, EC 2.4.1.187). Catalysed by N-acetylglucosaminyldiphosphoundecaprenol N-acetyl-beta-D-mannosaminyltransferase: BHYOB78_03955.
  UDP-D-glucose + 1,2-Diacyl-sn-glycerol => beta-Glc-DAG. UDP-D-glucose + 1,2-Diacyl-sn-glycerol <=> UDP + beta-Glc-DAG (R12898, EC 2.4.1.315). Catalysed by processive 1,2-diacylglycerol beta-glucosyltransferase: BHYOB78_11910.
  UDP-D-glucose + beta-Glc-DAG => Glc2-DAG. UDP-D-glucose + beta-Glc-DAG <=> UDP + Glc2-DAG (R12899, EC 2.4.1.315). Catalysed by processive 1,2-diacylglycerol beta-glucosyltransferase: BHYOB78_11910.

## Other genes on the map
  BHYOB78_10495: transcriptional regulator [K01005; EC 2.7.8.-]
